16bestgem Ectocarpus crouaniorum 2c MALE: pyridine nucleotide cycling (plants)
Organism: Ectocarpus crouaniorum
4 reactions and 13 genes.

reaction | equation | compartment | EC | gene rule | PMID
Nicotinate D-ribonucleotide:pyrophosphate phosphoribosyltransferase | nicotinate + 5-phospho-α-D-ribose 1-diphosphate + ATP + H2O → β-nicotinate D-ribonucleotide + diphosphate + ADP + phosphate | cytosol | - | E_crouaniorum_2c_M_contig2_5260_1 | -
nicotinate-nucleotide adenylyltransferase | β-nicotinate D-ribonucleotide + ATP + H+ → nicotinate adenine dinucleotide + diphosphate | cytosol | - | (E_crouaniorum_2c_M_contig1_250_1) or (E_crouaniorum_2c_M_contig16_3594_1) or (E_crouaniorum_2c_M_contig4_12049_1) | -
Deamido-NAD+:L-glutamine amido-ligase (AMP-forming) | ATP + nicotinate adenine dinucleotide + L-glutamine + H2O → H+ + L-glutamate + AMP + diphosphate + NAD+ | cytosol | - | E_crouaniorum_2c_M_contig53_14743_1 | -
Nicotinamide ribonucleotide phosphohydrolase | β-nicotinamide D-ribonucleotide + H2O → 1-(β-D ribofuranosyl)nicotinamide + phosphate | cytosol | - | (E_crouaniorum_2c_M_contig65_15984_1) or (E_crouaniorum_2c_M_contig20_5811_1) or (E_crouaniorum_2c_M_contig6_15572_1) or (E_crouaniorum_2c_M_contig1_509_1) or (E_crouaniorum_2c_M_contig18_4281_1) or (E_crouaniorum_2c_M_contig86_17173_1) or (E_crouaniorum_2c_M_contig51_14555_1 and E_crouaniorum_2c_M_contig1_392_1) | -

Genes: E_crouaniorum_2c_M_contig53_14743_1, E_crouaniorum_2c_M_contig1_250_1, E_crouaniorum_2c_M_contig16_3594_1, E_crouaniorum_2c_M_contig4_12049_1, E_crouaniorum_2c_M_contig2_5260_1, E_crouaniorum_2c_M_contig65_15984_1, E_crouaniorum_2c_M_contig20_5811_1, E_crouaniorum_2c_M_contig6_15572_1, E_crouaniorum_2c_M_contig1_509_1, E_crouaniorum_2c_M_contig18_4281_1, E_crouaniorum_2c_M_contig86_17173_1, E_crouaniorum_2c_M_contig51_14555_1, E_crouaniorum_2c_M_contig1_392_1